Clusters of the STRING functional association network
Organism: Gossypium raimondii

Rejection of pollen from other species, and PGG domain: A0A0D2PJU6, A0A0D2RC92, A0A0D2S4U6, A0A0D2TRD6, A0A0D2VRJ7
PHO1, SPX domain, and PGG domain: A0A0D2RF08, A0A0D2S7Q0, A0A0D2SBS4, A0A0D2SGS5, A0A0D2TVJ8
Mixed, incl. The Brix domain is found in a number of eukaryotic proteins including SSF proteins from yeast and humans, Arabidopsis thaliana Peter Pan-like protein and several hypothetical proteins., and Pumilio homology domain: A0A0D2NI19, A0A0D2QGG1, A0A0D2RBX2, A0A0D2RRV6, A0A0D2TJT3
Mixed, incl. Inorganic phosphate transmembrane transporter activity, and Solute carrier family 13: A0A0D2LUJ7, A0A0D2M7Z8, A0A0D2NAW9, A0A0D2NC04, A0A0D2NE25, A0A0D2NEM6, A0A0D2NGN3, A0A0D2P904, A0A0D2PL76, A0A0D2Q509, A0A0D2QC60, A0A0D2QJP4, A0A0D2QPH5, A0A0D2QSY9, A0A0D2QTM1, A0A0D2R6Y9, A0A0D2RD95, A0A0D2RE27, A0A0D2RES7, A0A0D2RGH1, A0A0D2RJU9, A0A0D2RN15, A0A0D2RQY4, A0A0D2RRP3, A0A0D2RS42, A0A0D2RSB8, A0A0D2RUM5, A0A0D2RWP8, A0A0D2S910, A0A0D2SAA1, A0A0D2SB62, A0A0D2SVD0, A0A0D2T652, A0A0D2TGN8, A0A0D2TME4, A0A0D2TNC1, A0A0D2TS48, A0A0D2UC66, A0A0D2UKF2, A0A0D2UL74, A0A0D2UQV9, A0A0D2UUT6, A0A0D2V588, A0A0D2VB70, B456_N019900, A0A0D2W7C1, B456_N019800
Mixed, incl. Inorganic phosphate transmembrane transporter activity, and Solute carrier family 13: A0A0D2LUJ7, A0A0D2NAW9, A0A0D2NC04, A0A0D2NEM6, A0A0D2P904, A0A0D2Q509, A0A0D2QPH5, A0A0D2QSY9, A0A0D2RD95, A0A0D2RE27, A0A0D2RES7, A0A0D2RGH1, A0A0D2RJU9, A0A0D2RN15, A0A0D2RQY4, A0A0D2RRP3, A0A0D2RSB8, A0A0D2RWP8, A0A0D2S910, A0A0D2SAA1, A0A0D2SB62, A0A0D2SVD0, A0A0D2T652, A0A0D2TME4, A0A0D2TNC1, A0A0D2TS48, A0A0D2UC66, A0A0D2UKF2, A0A0D2UL74, A0A0D2UQV9, A0A0D2UUT6, A0A0D2VB70, B456_N019900, A0A0D2W7C1, B456_N019800
Inorganic phosphate transmembrane transporter activity, and Solute carrier family 13: A0A0D2NAW9, A0A0D2NC04, A0A0D2NEM6, A0A0D2P904, A0A0D2Q509, A0A0D2QPH5, A0A0D2RE27, A0A0D2RES7, A0A0D2RGH1, A0A0D2RJU9, A0A0D2RN15, A0A0D2RQY4, A0A0D2RRP3, A0A0D2RWP8, A0A0D2S910, A0A0D2SAA1, A0A0D2SB62, A0A0D2SVD0, A0A0D2T652, A0A0D2TS48, A0A0D2UC66, A0A0D2UKF2, A0A0D2UUT6, A0A0D2VB70, B456_N019900, B456_N019800
Mixed, incl. Solute carrier family 13, and Phosphate permease: A0A0D2NAW9, A0A0D2NC04, A0A0D2NEM6, A0A0D2P904, A0A0D2Q509, A0A0D2RE27, A0A0D2RGH1, A0A0D2RJU9, A0A0D2RN15, A0A0D2RRP3, A0A0D2RWP8, A0A0D2S910, A0A0D2SB62, A0A0D2SVD0, A0A0D2T652, A0A0D2TS48, A0A0D2UC66, A0A0D2UKF2, A0A0D2UUT6, A0A0D2VB70, B456_N019800
Mixed, incl. Phosphate transport, and Citrate transporter: A0A0D2NAW9, A0A0D2NEM6, A0A0D2Q509, A0A0D2RE27, A0A0D2RGH1, A0A0D2RWP8, A0A0D2SB62, A0A0D2SVD0, A0A0D2T652, A0A0D2TS48, A0A0D2UKF2
Phosphate transport, and Citrate transporter: A0A0D2NAW9, A0A0D2NEM6, A0A0D2Q509, A0A0D2RGH1, A0A0D2SVD0, A0A0D2UKF2
Citrate carrier CitT-related, and CorA, cytoplasmic domain: A0A0D2NC04, A0A0D2RJU9, A0A0D2RRP3, A0A0D2S910, A0A0D2UC66, A0A0D2UUT6, A0A0D2VB70, B456_N019800
SPX domain-containing protein, and MYB-CC type transfactor, LHEQLE motif: A0A0D2LUJ7, A0A0D2QSY9, A0A0D2RSB8, A0A0D2TME4, A0A0D2UQV9
Organic anion transporters, and Phosphate permease: A0A0D2NE25, A0A0D2QC60, A0A0D2QJP4, A0A0D2QTM1, A0A0D2R6Y9, A0A0D2V588
Sealing of the nuclear envelope (NE) by ESCRT-III, and Multivesicular body membrane: A0A0D2LRQ0, A0A0D2LT44, A0A0D2M7A7, A0A0D2MRU0, A0A0D2N3M4, A0A0D2NE80, A0A0D2NKB6, A0A0D2PIX4, A0A0D2PJG0, A0A0D2Q046, A0A0D2Q6S4, A0A0D2Q7N3, A0A0D2QJ66, A0A0D2QL99, A0A0D2QS02, A0A0D2QUH6, A0A0D2R053, A0A0D2R3Z0, A0A0D2R754, A0A0D2RFW6, A0A0D2RI42, A0A0D2RMP1, A0A0D2RT19, A0A0D2RWW8, A0A0D2SFA3, A0A0D2SGK7, A0A0D2SIG6, A0A0D2SVL2, A0A0D2SZX4, A0A0D2T083, A0A0D2TG62, A0A0D2TK38, A0A0D2TNL5, A0A0D2TPL0, A0A0D2TXA2, A0A0D2U3B6, A0A0D2U3C4, A0A0D2U5R0, A0A0D2U6L4, A0A0D2UAW1, A0A0D2UFC4, A0A0D2UHM7, A0A0D2ULM2, A0A0D2UX38, A0A0D2V6T2, A0A0D2VCB3, A0A0D2VJA0, A0A0D2VQK0, A0A0D2VTX5, A0A0D2W8M9
Sealing of the nuclear envelope (NE) by ESCRT-III, and Multivesicular body membrane: A0A0D2LRQ0, A0A0D2LT44, A0A0D2M7A7, A0A0D2MRU0, A0A0D2NE80, A0A0D2NKB6, A0A0D2PIX4, A0A0D2PJG0, A0A0D2Q046, A0A0D2Q7N3, A0A0D2QJ66, A0A0D2QS02, A0A0D2R053, A0A0D2R3Z0, A0A0D2R754, A0A0D2RFW6, A0A0D2RI42, A0A0D2RMP1, A0A0D2RT19, A0A0D2RWW8, A0A0D2SFA3, A0A0D2SGK7, A0A0D2SIG6, A0A0D2SVL2, A0A0D2SZX4, A0A0D2T083, A0A0D2TG62, A0A0D2TK38, A0A0D2TNL5, A0A0D2TPL0, A0A0D2TXA2, A0A0D2U3B6, A0A0D2U3C4, A0A0D2U5R0, A0A0D2UAW1, A0A0D2UFC4, A0A0D2UHM7, A0A0D2ULM2, A0A0D2UX38, A0A0D2VCB3, A0A0D2VJA0, A0A0D2VQK0, A0A0D2VTX5, A0A0D2W8M9
Snf7 family, and Regulator of Vps4 activity in the MVB pathway: A0A0D2LRQ0, A0A0D2M7A7, A0A0D2MRU0, A0A0D2NE80, A0A0D2NKB6, A0A0D2PIX4, A0A0D2PJG0, A0A0D2Q7N3, A0A0D2QJ66, A0A0D2QS02, A0A0D2R053, A0A0D2R3Z0, A0A0D2RFW6, A0A0D2RI42, A0A0D2RMP1, A0A0D2RT19, A0A0D2SFA3, A0A0D2SGK7, A0A0D2SIG6, A0A0D2SVL2, A0A0D2SZX4, A0A0D2T083, A0A0D2TG62, A0A0D2TK38, A0A0D2TNL5, A0A0D2TXA2, A0A0D2U3B6, A0A0D2U3C4, A0A0D2U5R0, A0A0D2UAW1, A0A0D2UFC4, A0A0D2UHM7, A0A0D2ULM2, A0A0D2UX38, A0A0D2VCB3, A0A0D2VJA0, A0A0D2VQK0, A0A0D2VTX5, A0A0D2W8M9
Snf7 family, and MIT domain superfamily: A0A0D2LRQ0, A0A0D2M7A7, A0A0D2MRU0, A0A0D2NE80, A0A0D2NKB6, A0A0D2PIX4, A0A0D2PJG0, A0A0D2Q7N3, A0A0D2QJ66, A0A0D2QS02, A0A0D2R053, A0A0D2R3Z0, A0A0D2RFW6, A0A0D2RI42, A0A0D2RMP1, A0A0D2SFA3, A0A0D2SIG6, A0A0D2SVL2, A0A0D2SZX4, A0A0D2T083, A0A0D2TG62, A0A0D2TK38, A0A0D2TXA2, A0A0D2U3B6, A0A0D2U3C4, A0A0D2U5R0, A0A0D2UAW1, A0A0D2UFC4, A0A0D2UHM7, A0A0D2ULM2, A0A0D2UX38, A0A0D2VJA0, A0A0D2VQK0, A0A0D2VTX5
Snf7 family, and MIT domain superfamily: A0A0D2LRQ0, A0A0D2MRU0, A0A0D2NE80, A0A0D2NKB6, A0A0D2PIX4, A0A0D2PJG0, A0A0D2Q7N3, A0A0D2QJ66, A0A0D2QS02, A0A0D2R3Z0, A0A0D2RI42, A0A0D2RMP1, A0A0D2SFA3, A0A0D2SIG6, A0A0D2SVL2, A0A0D2SZX4, A0A0D2TG62, A0A0D2TK38, A0A0D2TXA2, A0A0D2U3B6, A0A0D2U3C4, A0A0D2U5R0, A0A0D2UFC4, A0A0D2UHM7, A0A0D2ULM2, A0A0D2UX38, A0A0D2VJA0, A0A0D2VQK0, A0A0D2VTX5
Snf7 family, and MIT domain superfamily: A0A0D2LRQ0, A0A0D2MRU0, A0A0D2NE80, A0A0D2NKB6, A0A0D2PIX4, A0A0D2PJG0, A0A0D2Q7N3, A0A0D2QJ66, A0A0D2R3Z0, A0A0D2RMP1, A0A0D2SIG6, A0A0D2SVL2, A0A0D2SZX4, A0A0D2TG62, A0A0D2TXA2, A0A0D2U3B6, A0A0D2U3C4, A0A0D2UFC4, A0A0D2UHM7, A0A0D2ULM2, A0A0D2UX38, A0A0D2VJA0, A0A0D2VQK0, A0A0D2VTX5
Snf7 family, and MIT domain superfamily: A0A0D2LRQ0, A0A0D2MRU0, A0A0D2NE80, A0A0D2NKB6, A0A0D2PIX4, A0A0D2PJG0, A0A0D2QJ66, A0A0D2SIG6, A0A0D2SVL2, A0A0D2SZX4, A0A0D2TG62, A0A0D2TXA2, A0A0D2UFC4, A0A0D2UHM7, A0A0D2ULM2, A0A0D2UX38, A0A0D2VJA0, A0A0D2VQK0, A0A0D2VTX5
Multivesicular body: A0A0D2MRU0, A0A0D2NKB6, A0A0D2PIX4, A0A0D2QJ66, A0A0D2SIG6, A0A0D2SVL2, A0A0D2TG62, A0A0D2TXA2, A0A0D2UFC4, A0A0D2ULM2, A0A0D2UX38, A0A0D2VJA0, A0A0D2VQK0, A0A0D2VTX5
Multivesicular body membrane, and Vta1, C-terminal: A0A0D2NKB6, A0A0D2TG62, A0A0D2TXA2, A0A0D2UFC4, A0A0D2VQK0, A0A0D2VTX5
ESCRT III complex: A0A0D2PIX4, A0A0D2QJ66, A0A0D2SVL2, A0A0D2UX38, A0A0D2VJA0
ESCRT assembly domain, and Snf8/Vps36 family: A0A0D2NZ83, A0A0D2Q2U6, A0A0D2Q3U6, A0A0D2RBF7, A0A0D2RDW6, A0A0D2RYR5, A0A0D2S2Y8, A0A0D2SAD3, A0A0D2SWR9, A0A0D2SYW0, A0A0D2THX6, A0A0D2U000, A0A0D2UKP9, A0A0D2UMX9, A0A0D2VGI7, A0A0D2VI53
ESCRT assembly domain, and Snf8/Vps36 family: A0A0D2Q2U6, A0A0D2Q3U6, A0A0D2RBF7, A0A0D2RDW6, A0A0D2RYR5, A0A0D2SWR9, A0A0D2SYW0, A0A0D2THX6, A0A0D2U000, A0A0D2UMX9, A0A0D2VI53
ESCRT assembly domain: A0A0D2Q3U6, A0A0D2RBF7, A0A0D2RYR5, A0A0D2SYW0, A0A0D2U000
Mixed, incl. Nmd3, N-terminal, and PA2G4 family: A0A0D2MFL7, A0A0D2Q4F4, A0A0D2QCF0, A0A0D2RP81, A0A0D2SVU1, A0A0D2T0I6, A0A0D2UV68
Class I peroxisomal membrane protein import, and Peroxisomal membrane transport: A0A0D2LUX9, A0A0D2MCF7, A0A0D2MCY1, A0A0D2N4L4, A0A0D2N659, A0A0D2NAI7, A0A0D2NRZ2, A0A0D2NY88, A0A0D2PGV2, A0A0D2PIX2, A0A0D2PU63, A0A0D2PUX1, A0A0D2Q6Y2, A0A0D2QC92, A0A0D2QFC8, A0A0D2QI88, A0A0D2QM74, A0A0D2QPK9, A0A0D2QRQ8, A0A0D2QUC5, A0A0D2QYC6, A0A0D2R3D1, A0A0D2R9F2, A0A0D2RAS3, A0A0D2RCP2, A0A0D2RFB2, A0A0D2RFG7, A0A0D2RGK9, A0A0D2RL19, A0A0D2RRZ4, A0A0D2RXQ8, A0A0D2S2X3, A0A0D2S518, A0A0D2SD20, A0A0D2SE17, A0A0D2SJ56, A0A0D2SK10, A0A0D2SKR5, A0A0D2SLD6, A0A0D2SMJ1, A0A0D2SPR6, A0A0D2SVT5, A0A0D2T034, A0A0D2T2Q8, A0A0D2TEP6, A0A0D2TNS9, A0A0D2TNY2, A0A0D2U2H0, A0A0D2U3K9, A0A0D2U4H3, A0A0D2U4H6, A0A0D2U7R6, A0A0D2UAN1, A0A0D2UBZ5, A0A0D2UES0, A0A0D2UVP3, A0A0D2VC34
Class I peroxisomal membrane protein import, and Peroxisomal membrane transport: A0A0D2LUX9, A0A0D2MCF7, A0A0D2MCY1, A0A0D2N4L4, A0A0D2NAI7, A0A0D2NRZ2, A0A0D2NY88, A0A0D2PGV2, A0A0D2PIX2, A0A0D2PU63, A0A0D2PUX1, A0A0D2Q6Y2, A0A0D2QC92, A0A0D2QFC8, A0A0D2QI88, A0A0D2QM74, A0A0D2QPK9, A0A0D2QRQ8, A0A0D2QUC5, A0A0D2QYC6, A0A0D2R3D1, A0A0D2R9F2, A0A0D2RAS3, A0A0D2RCP2, A0A0D2RFB2, A0A0D2RFG7, A0A0D2RGK9, A0A0D2RL19, A0A0D2RRZ4, A0A0D2RXQ8, A0A0D2S2X3, A0A0D2S518, A0A0D2SD20, A0A0D2SE17, A0A0D2SJ56, A0A0D2SK10, A0A0D2SKR5, A0A0D2SMJ1, A0A0D2SVT5, A0A0D2T034, A0A0D2T2Q8, A0A0D2TEP6, A0A0D2TNS9, A0A0D2U2H0, A0A0D2U3K9, A0A0D2U4H3, A0A0D2U4H6, A0A0D2UAN1, A0A0D2UBZ5, A0A0D2UVP3, A0A0D2VC34
Class I peroxisomal membrane protein import, and Protein import into peroxisome matrix: A0A0D2LUX9, A0A0D2MCF7, A0A0D2N4L4, A0A0D2NAI7, A0A0D2NRZ2, A0A0D2PGV2, A0A0D2PIX2, A0A0D2PU63, A0A0D2PUX1, A0A0D2Q6Y2, A0A0D2QFC8, A0A0D2QM74, A0A0D2QPK9, A0A0D2QRQ8, A0A0D2QUC5, A0A0D2QYC6, A0A0D2R3D1, A0A0D2R9F2, A0A0D2RAS3, A0A0D2RFB2, A0A0D2RFG7, A0A0D2RGK9, A0A0D2RL19, A0A0D2RXQ8, A0A0D2S2X3, A0A0D2S518, A0A0D2SD20, A0A0D2SE17, A0A0D2SJ56, A0A0D2SK10, A0A0D2SKR5, A0A0D2SMJ1, A0A0D2SVT5, A0A0D2T034, A0A0D2T2Q8, A0A0D2TEP6, A0A0D2TNS9, A0A0D2U2H0, A0A0D2U3K9, A0A0D2U4H3, A0A0D2U4H6, A0A0D2UAN1, A0A0D2UBZ5, A0A0D2UVP3, A0A0D2VC34
Class I peroxisomal membrane protein import, and Protein import into peroxisome matrix: A0A0D2LUX9, A0A0D2MCF7, A0A0D2N4L4, A0A0D2NAI7, A0A0D2NRZ2, A0A0D2PU63, A0A0D2PUX1, A0A0D2Q6Y2, A0A0D2QFC8, A0A0D2QM74, A0A0D2QPK9, A0A0D2QRQ8, A0A0D2QUC5, A0A0D2QYC6, A0A0D2R3D1, A0A0D2R9F2, A0A0D2RAS3, A0A0D2RFB2, A0A0D2RGK9, A0A0D2RL19, A0A0D2RXQ8, A0A0D2S2X3, A0A0D2S518, A0A0D2SJ56, A0A0D2SK10, A0A0D2SKR5, A0A0D2SMJ1, A0A0D2SVT5, A0A0D2T034, A0A0D2T2Q8, A0A0D2TEP6, A0A0D2TNS9, A0A0D2U2H0, A0A0D2U3K9, A0A0D2U4H3, A0A0D2U4H6, A0A0D2UBZ5, A0A0D2UVP3, A0A0D2VC34
Peroxisome organization: A0A0D2LUX9, A0A0D2MCF7, A0A0D2N4L4, A0A0D2NAI7, A0A0D2NRZ2, A0A0D2PU63, A0A0D2PUX1, A0A0D2Q6Y2, A0A0D2QFC8, A0A0D2QM74, A0A0D2QPK9, A0A0D2QUC5, A0A0D2QYC6, A0A0D2R3D1, A0A0D2R9F2, A0A0D2RAS3, A0A0D2RGK9, A0A0D2RL19, A0A0D2RXQ8, A0A0D2S2X3, A0A0D2S518, A0A0D2SJ56, A0A0D2SK10, A0A0D2SKR5, A0A0D2SMJ1, A0A0D2SVT5, A0A0D2T034, A0A0D2T2Q8, A0A0D2TEP6, A0A0D2U2H0, A0A0D2UBZ5, A0A0D2UVP3, A0A0D2VC34
Class I peroxisomal membrane protein import: A0A0D2LUX9, A0A0D2NAI7, A0A0D2NRZ2, A0A0D2PU63, A0A0D2Q6Y2, A0A0D2QFC8, A0A0D2QM74, A0A0D2QPK9, A0A0D2QYC6, A0A0D2R3D1, A0A0D2RAS3, A0A0D2RL19, A0A0D2S2X3, A0A0D2S518, A0A0D2SK10, A0A0D2SMJ1, A0A0D2SVT5, A0A0D2T034, A0A0D2TEP6, A0A0D2UVP3, A0A0D2VC34
Integral component of peroxisomal membrane, and Pex19 protein: A0A0D2LUX9, A0A0D2NAI7, A0A0D2NRZ2, A0A0D2PU63, A0A0D2Q6Y2, A0A0D2QFC8, A0A0D2QM74, A0A0D2QPK9, A0A0D2R3D1, A0A0D2RL19, A0A0D2S2X3, A0A0D2S518, A0A0D2SK10, A0A0D2SMJ1, A0A0D2T034, A0A0D2VC34
Pex19 protein, and Peroxin-3: A0A0D2NAI7, A0A0D2QPK9, A0A0D2RL19, A0A0D2S2X3, A0A0D2T034
Mixed, incl. Peroxisomal biogenesis factor 11, and Protein import into peroxisome membrane: A0A0D2PU63, A0A0D2QFC8, A0A0D2QM74, A0A0D2S518, A0A0D2SK10, A0A0D2SMJ1, A0A0D2VC34
Protein import into peroxisome matrix: A0A0D2MCF7, A0A0D2N4L4, A0A0D2PUX1, A0A0D2QUC5, A0A0D2R9F2, A0A0D2RGK9, A0A0D2SJ56, A0A0D2SKR5, A0A0D2T2Q8, A0A0D2U2H0, A0A0D2UBZ5
Pex14 N-terminal domain, and Peroxisome targeting sequence binding: A0A0D2PUX1, A0A0D2QUC5, A0A0D2RGK9, A0A0D2T2Q8, A0A0D2U2H0, A0A0D2UBZ5
Lipocalin Blc-like, and Mpv17/PMP22: A0A0D2LU56, A0A0D2PS46, A0A0D2RKC6, A0A0D2S5U9, A0A0D2UFX0, A0A0D2VAS1
Mpv17/PMP22, and START domain: A0A0D2QK34, A0A0D2RD97, A0A0D2U124, A0A0D2UXA4, A0A0D2VC03
Mixed, incl. NLE (NUC135) domain, and Ribosomal biogenesis NSA2 family: A0A0D2LUI7, A0A0D2R6C3, A0A0D2RWL8, A0A0D2U974, A0A0D2UZR1
